EMBL GEMs Rhodococcus rhodnii NBRC 100604: Other Amino Acid Metabolism
Organism: Rhodococcus rhodnii NBRC 100604
3 reactions and 3 genes.
The model file names no subsystems; reactions are grouped by the subsystem or pathway that their identifiers have in BiGG, VMH, KEGG or MetaCyc, so a group may be only a fragment of its pathway.

1. Amidase (AMID4), EC 3.5.1.4
   H2O + Acetamide -> Acetate + Ammonium  (cytosol)
   Genes: WP_010837344.1 or WP_010838493.1

2. Choline dehydrogenase (CHOLD), EC 1.1.1.1
   Choline + NAD+ -> Betaine aldehyde + H+ + NADH  (cytosol)
   Genes: WP_040772610.1

3. NH4OH dissociation (NH4OHDs)
   H+ + Ammonium hydroxide <-> H2O + Ammonium  (cytosol)

Genes: WP_010837344.1, WP_010838493.1, WP_040772610.1